Urea cycle in Anoxybacillus suryakundensis

Class: Nitrogen metabolism. Proteins placed by automatic annotation (unreviewed entries).

Sub-pathway: L-ornithine and urea from L-arginine
Step 1 of 1: arginase (EC 3.5.3.1). Genes: Ga0061060_12528 (A0A0K6GR83)
  L-arginine + H2O = urea + L-ornithine [RHEA:20569]
